Enzyme classification > EC_5 isomerases > EC_5.4 intramolecular transferase
Magnolia biondii, MapMan bin assignment (PLAZA 5.0)

Identifier: 50.5.4
Parent bin: Enzyme classification > EC_5 isomerases

Genes assigned to this bin (5):
MBI03_g15323_MAGBIO, MBI06_g27433_MAGBIO, MBI11_g02541_MAGBIO, MBI11_g46797_MAGBIO, MBI15_g05581_MAGBIO
